Chromatin organisation > chromatin structure > structure modulation > regulatory factor (DEK)
Sorghum bicolor, MapMan bin assignment (PLAZA 5.0)

Identifier: 12.1.4.1
Parent bin: Chromatin organisation > chromatin structure > structure modulation

Genes assigned to this bin (4):
- LOC8062983 (trichohyalin)
- LOC8064530 (protein DEK)
- LOC8069840 (uncharacterized LOC8069840)
- LOC8079820 (protein DEK)
